One subsystem of EMBL GEMs Cohaesibacter marisflavi CGMCC 1 9157, a genome-scale metabolic model of Cohaesibacter marisflavi CGMCC 1 9157: 7 reactions and 8 genes.
The model file names no subsystems; reactions are grouped by the subsystem or pathway that their identifiers have in BiGG, VMH, KEGG or MetaCyc, so a group may be only a fragment of its pathway.

1. 4 hydroxyphenylacetate 3 monooxygenase FADH2, EC 1.14.14.9
   FADH2 + O2 + 4-Hydroxyphenylacetate → FAD + H2O + 3-4-Dihydroxyphenylacetate  (cytosol)
   Genes: WP_090070171.1

2. 3 4 dihydroxyphenylacetate 2 3 dioxygenase, EC 1.13.11.15
   O2 + 3-4-Dihydroxyphenylacetate → H+ + 2-Hydroxy-5-carboxymethylmuconate-Semialdehyde  (cytosol)
   Genes: WP_090074769.1

3. 4 carboxy 2 hydroxymuconate 6 semialdehyde dehydrogenase, EC 1.2.1.60
   H2O + NAD+ + 2-Hydroxy-5-carboxymethylmuconate-Semialdehyde → 2 H+ + NADH + 5-Carboxymethyl-2-hydroxymuconate  (cytosol)
   Genes: WP_090074760.1 or WP_090075407.1

4. 4 hydroxyphenylacetate 3 monooxygenase nadh, EC 1.14.14.9
   H+ + NADH + O2 + 4-Hydroxyphenylacetate → H2O + NAD+ + 3-4-Dihydroxyphenylacetate  (cytosol)
   Genes: WP_090070168.1 or WP_090070171.1

5. 5 carboxy 2 oxohept 3 enedioate decarboxylation
   H+ + 5-Carboxy-2-oxohept-3-enedioate → CO2 + 2-Hydroxyhepta-2-4-dienedioate  (cytosol)
   Genes: WP_090072536.1

6. 2hh24dd hydratase
   H2O + 2-Hydroxyhepta-2-4-dienedioate → 4-Hydroxy-2-ketopimelate  (cytosol)
   Genes: WP_090074764.1

7. 4h2kpi Lyase, EC 4.1.2.52
   4-Hydroxy-2-ketopimelate → Pyruvate + Succinic semialdehyde  (cytosol)
   Genes: WP_090074765.1

Genes: WP_090074764.1, WP_090074765.1, WP_090070171.1, WP_090074760.1, WP_090075407.1, WP_090074769.1, WP_090070168.1, WP_090072536.1

Subsystem: 4 hydroxyphenylacetate catabolism